Organism: Weissella koreensis KACC 15510, genome GCF_000219805.1 (Bacilli); 3 of 10 orthologous groups of one pathway present.

- AcoB, Pyruvate/2-oxoglutarate/acetoin dehydrogenase complex, dehydrogenase (E1) component, beta subunit (COG0022; EC 1.2.4.1): WKK_RS06515 (WP_013989823.1, 326 aa)
  N(6)-[(R)-lipoyl]-L-lysyl-[protein] + pyruvate + H(+) = N(6)-[(R)-S(8)-acetyldihydrolipoyl]-L-lysyl-[protein] + CO2
- AceF, Pyruvate/2-oxoglutarate dehydrogenase complex, dihydrolipoamide acyltransferase (E2) component (COG0508; EC 2.3.1.12): WKK_RS06520 (WP_013989824.1, 438 aa)
  N(6)-[(R)-dihydrolipoyl]-L-lysyl-[protein] + acetyl-CoA = N(6)-[(R)-S(8)-acetyldihydrolipoyl]-L-lysyl-[protein] + CoA
- AcoA, TPP-dependent pyruvate or acetoin dehydrogenase subunit alpha (COG1071; EC 1.2.4.1): WKK_RS06510 (WP_013989822.1, 378 aa)
  N(6)-[(R)-lipoyl]-L-lysyl-[protein] + pyruvate + H(+) = N(6)-[(R)-S(8)-acetyldihydrolipoyl]-L-lysyl-[protein] + CO2
Not found in this genome: PorA (COG0674), PorB (COG1013), PorG (COG1014), PorD (COG1144), PflD (COG1882), AceE (COG2609), PDC1 (COG3961)

Pathway or system: Pyruvate oxidation.
